Organism: Flagellimonas sediminis. Proteins placed by automatic annotation (unreviewed entries).

Other members. Genes: GTK07_07120 (A0A6I5KRC9)

Pathway: methylamine degradation (one-carbon metabolism) in Flagellimonas sediminis.
